GDP-alpha-D-mannose biosynthesis in Gossypium laxum

Class: Nucleotide-sugar biosynthesis. Proteins placed by automatic annotation (unreviewed entries).

Sub-pathway: alpha-D-mannose 1-phosphate from D-fructose 6-phosphate
Step 1 of 2: mannose-6-phosphate isomerase (EC 5.3.1.8). Genes: Golax_014442 (A0A7J8ZV95), Golax_005042 (A0A7J8ZZN3)
  D-mannose 6-phosphate = D-fructose 6-phosphate [RHEA:12356]

Not placed at a step:
Other members. Genes: Golax_022335 (A0A7J9ANU7)
